L-methionine biosynthesis via de novo pathway in Pseudomonas vancouverensis

Class: Amino-acid biosynthesis. Proteins placed by automatic annotation (unreviewed entries).

Sub-pathway: L-homoserine from L-aspartate
Step 1 of 3: aspartate kinase (EC 2.7.2.4). Genes: EIY72_25815 (A0A1H2MAR9)
  L-aspartate + ATP = 4-phospho-L-aspartate + ADP [RHEA:23776]
Step 2 of 3: aspartate-semialdehyde dehydrogenase (EC 1.2.1.11). Genes: asd (EIY72_04350, A0A1H2MT43)
  L-aspartate 4-semialdehyde + phosphate + NADP(+) = 4-phospho-L-aspartate + NADPH + H(+) [RHEA:24284]
Step 3 of 3: homoserine dehydrogenase (EC 1.1.1.3). Genes: EIY72_02455 (A0A1H2P853)
  L-homoserine + NAD(+) = L-aspartate 4-semialdehyde + NADH + H(+) [RHEA:15757]

Sub-pathway: O-succinyl-L-homoserine from L-homoserine
Step 1 of 1: homoserine O-succinyltransferase (EC 2.3.1.46). Genes: metXS (EIY72_05480, A0A1H2PFA4)
  L-homoserine + succinyl-CoA = O-succinyl-L-homoserine + CoA [RHEA:22008]

Sub-pathway: L-homocysteine from O-succinyl-L-homoserine
Step 1 of 1. Genes: metZ (EIY72_04300, A0A1H2MTF1)
  O-succinyl-L-homoserine + hydrogen sulfide = L-homocysteine + succinate [RHEA:27826]

Sub-pathway: L-methionine from L-homocysteine (MetE route)
Step 1 of 1: 5-methyltetrahydropteroyltriglutamate--homocysteine S-methyltransferase (EC 2.1.1.14). Genes: metE (EIY72_11695, A0A1H2NQE8)
  5-methyltetrahydropteroyltri-L-glutamate + L-homocysteine = tetrahydropteroyltri-L-glutamate + L-methionine [RHEA:21196]

Sub-pathway: L-methionine from L-homocysteine (MetH route)
Step 1 of 1: methionine synthase (EC 2.1.1.13). Genes: EIY72_09440 (A0A1H2N6L9)
  (6S)-5-methyl-5,6,7,8-tetrahydrofolate + L-homocysteine = (6S)-5,6,7,8-tetrahydrofolate + L-methionine [RHEA:11172]
